Organism: Secale cereale
Source: MapMan bin assignment (PLAZA 5.0)

Genes assigned to this bin (4):
GWHGASIY024431, GWHGASIY019858, GWHGASIY008320, GWHGASIY008312

MapMan bin: RNA processing > organelle machinery > pre-mRNA splicing > mitochondrial RNA splicing > group-II intron splicing > RNA helicase (PMH)
Identifier: 16.11.4.2.1.4
Parent bin: RNA processing > organelle machinery > pre-mRNA splicing > mitochondrial RNA splicing > group-II intron splicing
